Monobactam biosynthesis - Clostridium gasigenes
KEGG pathway cgas00261
Organism: Clostridium gasigenes (Prokaryotes > Bacteria > Clostridia > Clostridium)
Genes are placed on KEGG's reference pathway by orthology. The organism may not use every step.
Class: Metabolism > Biosynthesis of other secondary metabolites

Reactions:
L-Aspartate => 4-Phospho-L-aspartate. ATP + L-Aspartate <=> ADP + 4-Phospho-L-aspartate (R00480, EC 2.7.2.4). Catalysed by aspartate kinase: dapG (J1C67_17055).
Pyruvate + L-Aspartate 4-semialdehyde => (2S,4S)-4-Hydroxy-2,3,4,5-tetrahydrodipicolinate. L-Aspartate 4-semialdehyde + Pyruvate <=> (2S,4S)-4-Hydroxy-2,3,4,5-tetrahydrodipicolinate + H2O (R10147, EC 4.3.3.7). Catalysed by 4-hydroxy-tetrahydrodipicolinate synthase: J1C67_14175.
(2S,4S)-4-Hydroxy-2,3,4,5-tetrahydrodipicolinate => 2,3,4,5-Tetrahydrodipicolinate. 2,3,4,5-Tetrahydrodipicolinate + NAD+ + H2O <=> (2S,4S)-4-Hydroxy-2,3,4,5-tetrahydrodipicolinate + NADH + H+ (R04198, EC 1.17.1.8). Catalysed by 4-hydroxy-tetrahydrodipicolinate reductase: J1C67_14170.
(2S,4S)-4-Hydroxy-2,3,4,5-tetrahydrodipicolinate => 2,3,4,5-Tetrahydrodipicolinate. 2,3,4,5-Tetrahydrodipicolinate + NADP+ + H2O <=> (2S,4S)-4-Hydroxy-2,3,4,5-tetrahydrodipicolinate + NADPH + H+ (R04199, EC 1.17.1.8). Catalysed by 4-hydroxy-tetrahydrodipicolinate reductase: J1C67_14170.

Other genes on the map:
J1C67_14180: aspartate-semialdehyde dehydrogenase [K00133; EC 1.2.1.11]
